A KEGG organism pathway
Organism: Mycetohabitans rhizoxinica (Prokaryotes > Bacteria > Betaproteobacteria > Mycetohabitans)
The steps and any description are KEGG's general ones. This genome's genes are matched to them by orthology.

Genes
* RBRH_01754: Dihydrofolate reductase (EC 1.5.1.3) [K00287; EC 1.5.1.3]
* RBRH_01534: Serine hydroxymethyltransferase (EC 2.1.2.1) [K00600; EC 2.1.2.1]
* RBRH_01755: Thymidylate synthase (EC 2.1.1.45) [K00560; EC 2.1.1.45]
* RBRH_01971: 5-methyltetrahydrofolate--homocysteine methyltransferase (EC 2.1.1.13) cobalamin-binding subunit [K00548; EC 2.1.1.13]
* RBRH_02239: 5-methyltetrahydrofolate--homocysteine methyltransferase (EC 2.1.1.13) homocysteine-binding subunit [K00548; EC 2.1.1.13]

This pathway is Folate transport and metabolism - Mycetohabitans rhizoxinica.
KEGG pathway brh04981
Class: Organismal Systems > Digestive system
